CoA synthesis in Sneathia amnii SN35
Subsystem of AGORA2 Sneathia amnii SN35, a genome-scale metabolic model of Sneathia amnii SN35, version 2.01. It holds 8 reactions and 5 genes.

reaction | equation | compartment | EC | gene rule | PMID
acyl-carrier protein synthase | apoprotein + CoA → acyl carrier protein + H+ + adenosine 3,5-bismonophosphate(4-) | cytosol | 2.7.8.7 | acpS | -
2 dehydropantoate 2 reductase | 2-Dehydropantoate + H+ + NADPH ⇌ NADP+ + (R)-Pantoate | cytosol | 1.1.1.169 | VC03_RS04070 | -
Pantothenate Kinase | ATP + (R)-Pantothenate → D-4-Phosphopantothenate + ADP + H+ | cytosol | 2.7.1.33 | - | -
Phosphopantothenate-Cysteine Ligase | D-4-Phosphopantothenate + ATP + L-cysteine → N-((R)-4-Phosphopantothenoyl)-L-cysteine + AMP + H+ + Diphosphate | cytosol | 6.3.2.-, 6.3.2.5 | coaBC | -
Phosphopantothenoylcysteine Decarboxylase | N-((R)-4-Phosphopantothenoyl)-L-cysteine + H+ → CO2 + Pantetheine 4-phosphate | cytosol | 4.1.1.36 | coaBC and coaBC | -
Phosphopantetheine Adenylyltransferase (Ec 2.7.7.3) | ATP + H+ + Pantetheine 4-phosphate → Dephospho-CoA + Diphosphate | cytosol | - | coaD | -
Dephospho Coenzyme A Kinase | ATP + Dephospho-CoA → ADP + CoA + H+ | cytosol | 2.7.1.24 | coaE | -
(R)-4-Phosphopantothenate:L-Cysteine Ligase Ec:6.3.2.5 | D-4-Phosphopantothenate + CTP + L-cysteine → N-((R)-4-Phosphopantothenoyl)-L-cysteine + CMP + H+ + Diphosphate | cytosol | 6.3.2.5 | coaBC | -

Genes: acpS, coaE, VC03_RS04070, coaBC, coaD